Pathway: Ribosome - Nostoc carneum
KEGG pathway ncw03010
Organism: Nostoc carneum (Prokaryotes > Bacteria > Cyanobacteriota > Nostoc)
Genes are placed on KEGG's reference pathway by orthology. The organism may not use every step.
Only part of this genome's gene assignments is listed here.
Class: Genetic Information Processing > Translation

## Genes
* rpl1 (NIES2107_02300): large subunit ribosomal protein L1 [K02863]
* rplJ (NIES2107_02290): large subunit ribosomal protein L10 [K02864]
* rplK (NIES2107_02310): large subunit ribosomal protein L11 [K02867]
* NIES2107_32680: 50S ribosomal protein L14 [K02874]
* rplR (NIES2107_32730): large subunit ribosomal protein L18 [K02881]
* NIES2107_32630: 50S ribosomal protein L22 [K02890]
* NIES2107_32690: ribosomal protein L24 [K02895]
* NIES2107_41650: ribosomal protein L25-like protein [K02897]
* rpmB (NIES2107_28490): large subunit ribosomal protein L28 [K02902]
* rpmC (NIES2107_32660): large subunit ribosomal protein L29 [K02904]
* rpmE (NIES2107_32860): large subunit ribosomal protein L31 [K02909]
* NIES2107_06700: 50S ribosomal protein L32 [K02911]
* rpmI (NIES2107_45430): large subunit ribosomal protein L35 [K02916]
* rplI (NIES2107_06290): large subunit ribosomal protein L9 [K02939]
* NIES2107_06850: RNA-binding S1 domain-containing protein [K02945]
* NIES2107_01830: ribosomal protein S12/S23 [K02950]
* rpsM (NIES2107_32790): small subunit ribosomal protein S13 [K02952]
* rps14 (NIES2107_44190): small subunit ribosomal protein S14 [K02954]
* rpsO (NIES2107_13210): small subunit ribosomal protein S15 [K02956]
* NIES2107_31330: 30S ribosomal protein S21 [K02970]
* rps4 (NIES2107_03370): small subunit ribosomal protein S4 [K02986]
* rpsE (NIES2107_32740): small subunit ribosomal protein S5 [K02988]
* NIES2107_32850: ribosomal protein S9 [K02996]
